Organism: Arenaria interpres. Proteins placed by automatic annotation (unreviewed entries).

Sub-pathway: nicotinamide D-ribonucleotide from 5-phospho-alpha-D-ribose 1-diphosphate and nicotinamide
Step 1 of 1: nicotinamide phosphoribosyltransferase (EC 2.4.2.12). Genes: Nampt (AREINT_R09432, A0A7L0HHP1)
  beta-nicotinamide D-ribonucleotide + diphosphate = 5-phospho-alpha-D-ribose 1-diphosphate + nicotinamide + H(+) [RHEA:16149]

Sub-pathway: nicotinate D-ribonucleotide from nicotinate
Step 1 of 1: nicotinate phosphoribosyltransferase (EC 6.3.4.21). Genes: Naprt (AREINT_R08557, A0A7L0I3G3)
  5-phospho-alpha-D-ribose 1-diphosphate + nicotinate + ATP + H2O = nicotinate beta-D-ribonucleotide + ADP + phosphate + diphosphate [RHEA:36163]

Sub-pathway: deamido-NAD(+) from nicotinate D-ribonucleotide
Step 1 of 1: nicotinate-nucleotide adenylyltransferase (EC 2.7.7.18); nicotinamide-nucleotide adenylyltransferase (EC 2.7.7.1). Genes: Nmnat3 (AREINT_R13665, A0A7L0HZ93), Nmnat1 (AREINT_R06006, A0A7L0I2Y5), Nmnat2 (AREINT_R04918, A0A7L0IDI1)
  nicotinate beta-D-ribonucleotide + ATP + H(+) = deamido-NAD(+) + diphosphate [RHEA:22860]
  beta-nicotinamide D-ribonucleotide + ATP + H(+) = diphosphate + NAD(+) [RHEA:21360]

Pathway: NAD(+) biosynthesis (cofactor biosynthesis) in Arenaria interpres.
